Trehalose biosynthesis in Paraburkholderia steynii

Class: Glycan biosynthesis. Proteins placed by automatic annotation (unreviewed entries).

Member: alpha,alpha-trehalose-phosphate synthase (UDP-forming) (EC 2.4.1.15). Genes: BZM27_13840 (A0A4R0XNW3), SAMN04487926_101543 (A0A7Z7B2K3), SAMN04487926_11572 (A0A7Z7B9S4), SAMN04487926_11186 (A0A7Z7FHX2)
  D-glucose 6-phosphate + UDP-alpha-D-glucose = alpha,alpha-trehalose 6-phosphate + UDP + H(+) [RHEA:18889]
Member: trehalose-phosphatase (EC 3.1.3.12). Genes: BZM27_18435 (A0A4R0XJM5), SAMN04487926_101544 (A0A7Z7B0H8)
  alpha,alpha-trehalose 6-phosphate + H2O = alpha,alpha-trehalose + phosphate [RHEA:23420]
Other members. Genes: SAMN04487926_12428 (A0A7Z7BCY7)
